Cytoskeleton organisation > nuclear dynamics > nuclear shape determination > regulatory factor (NEAP)
Actinidia chinensis, MapMan bin assignment (PLAZA 5.0)

Identifier: 20.4.3.3
Parent bin: Cytoskeleton organisation > nuclear dynamics > nuclear shape determination

Genes assigned to this bin (2):
- Actinidia01664
- Actinidia16911
